Clostridium botulinum DFPST0029

Carbohydrate-active enzymes of this genome, by CAZy family (locus or protein name [GenBank protein]).
Taxonomy ID: 1491
Lineage: cellular organisms; Bacteria; Bacillati; Bacillota; Clostridia; Eubacteriales; Clostridiaceae; Clostridium; group; Clostridium botulinum
Glycoside Hydrolases (GH) in 27 proteins; GlycosylTransferases (GT) in 42 proteins; Carbohydrate Esterases (CE) in 7 proteins; Carbohydrate-Binding Modules (CBM) in 13 proteins

GH1 (2): DB732_06465 [AWB17116.1]; DB732_04850 [AWB16801.1]
GH4 (4): DB732_01650 [AWB16204.1]; DB732_01540 [AWB16183.1]; DB732_01595 [AWB16193.1]; DB732_17300 [AWB19165.1]
GH13 (2): DB732_10355 (TreC) [AWB17863.1]; DB732_08765 [AWB17558.1]
GH14+CBM20 (1): DB732_06470 [AWB17117.1]
GH18 (2): DB732_04045 [AWB16655.1]; DB732_14360 [AWB18623.1]
GH18+CBM12 (1): DB732_05750 [AWB16976.1]
GH18+CBM5+CBM5 (1): DB732_05885 [AWB17003.1]
GH23 (2): DB732_16870 [AWB19084.1]; DB732_15395 [AWB18822.1]
GH30 (1): DB732_06455 [AWB17114.1]
GH73 (2): DB732_09280 [AWB17655.1]; DB732_15930 [AWB18926.1]
GH113 (1): DB732_06980 [AWB17213.1]
GH170 (2): DB732_07495 [AWB17311.1]; DB732_17270 [AWB19159.1]
GHnc (3): DB732_14095 [AWB18572.1]; DB732_07725 [AWB17356.1]; DB732_15915 [AWB18923.1]
GT1 (1): DB732_10745 [AWB17934.1]
GT2 (11): DB732_13800 [AWB18514.1]; DB732_13225 [AWB18400.1]; DB732_09445 [AWB17687.1]; DB732_01695 [AWB16212.1]; DB732_13815 [AWB18517.1]; DB732_10670 [AWB17921.1]; DB732_10650 [AWB17918.1]; DB732_06965 [AWB17210.1]; DB732_13680 [AWB18490.1]; DB732_12800 [AWB18323.1]; DB732_10655 [AWB19491.1]
GT2+GT2 (1): DB732_10925 [AWB17965.1]
GT2+GT4 (1): DB732_10930 [AWB17966.1]
GT4 (11): DB732_13695 [AWB18493.1]; DB732_00715 [AWB16028.1]; DB732_13720 [AWB18498.1]; DB732_13685 [AWB18491.1]; DB732_00740 [AWB16033.1]; DB732_05740 (fragment) [AWB16974.1]; DB732_15845 [AWB18909.1]; DB732_18550 [AWB19389.1]; DB732_15850 [AWB18910.1]; DB732_15860 [AWB18912.1]; DB732_15870 [AWB18914.1]
GT26 (1): DB732_15820 [AWB18905.1]
GT28 (2): DB732_00815 [AWB16048.1]; DB732_13975 [AWB18549.1]
GT51 (1): DB732_15770 [AWB18896.1]
GT84+GH189+GH94 (1): DB732_17175 [AWB19141.1]
GT100 (1): DB732_13585 [AWB18471.1]
GT111 (1): DB732_13590 [AWB18472.1]
GT119 (4): DB732_03440 [AWB16540.1]; DB732_08065 [AWB17422.1]; DB732_15300 [AWB18806.1]; DB732_17420 [AWB19189.1]
GT121 (1): DB732_15855 [AWB18911.1]
GT132 (1): DB732_15880 [AWB18916.1]
GTnc (3): DB732_13575 [AWB18469.1]; DB732_13665 (PseG) [AWB18487.1]; DB732_15875 [AWB18915.1]
CE4 (6): DB732_14060 [AWB18565.1]; DB732_01965 [AWB16265.1]; DB732_14195 [AWB18592.1]; DB732_01315 [AWB16141.1]; DB732_16185 (PdaB) [AWB18971.1]; DB732_15815 (PdaA) [AWB18904.1]
CE9 (1): DB732_14370 (NagA) [AWB18625.1]
CBM5 (1): DB732_10945 [AWB17968.1]
CBM12 (1): DB732_10205 [AWB17833.1]
CBM13+CBM13 (1): DB732_04430 [AWB16725.1]
CBM32 (1): DB732_15445 [AWB18832.1]
CBM50 (4): DB732_07630 [AWB17337.1]; DB732_04160 [AWB16675.1]; DB732_00760 [AWB16037.1]; DB732_09215 [AWB17642.1]
CBM50+CBM50 (1): DB732_07385 [AWB17290.1]
CBM50+CBM50+GH18 (1): DB732_06515 [AWB17125.1]